Molybdopterin biosynthesis in Parastagonospora nodorum SN15

Class: Cofactor biosynthesis. Proteins placed by automatic annotation (unreviewed entries).

Member: molybdopterin synthase (EC 2.8.1.12). Genes: cnxH (JI435_002010, A0A7U2ET86)
  2 [molybdopterin-synthase sulfur-carrier protein]-C-terminal-Gly-aminoethanethioate + cyclic pyranopterin phosphate + H2O = molybdopterin + 2 [molybdopterin-synthase sulfur-carrier protein]-C-terminal Gly-Gly + 2 H(+) [RHEA:26333]
Member: molybdopterin molybdotransferase (EC 2.10.1.1); molybdopterin adenylyltransferase (EC 2.7.7.75). Genes: JI435_087120 (A0A7U2F2F7)
  adenylyl-molybdopterin + molybdate = Mo-molybdopterin + AMP + H(+) [RHEA:35047]
  molybdopterin + ATP + H(+) = adenylyl-molybdopterin + diphosphate [RHEA:31331]
Member: molybdopterin-synthase adenylyltransferase (EC 2.7.7.80); molybdopterin synthase sulfurtransferase (EC 2.8.1.11). Genes: uba4 (JI435_141500, A0A7U2FD31)
  [molybdopterin-synthase sulfur-carrier protein]-C-terminal Gly-Gly + ATP + H(+) = [molybdopterin-synthase sulfur-carrier protein]-C-terminal Gly-Gly-AMP + diphosphate [RHEA:43616]
  [molybdopterin-synthase sulfur-carrier protein]-C-terminal Gly-Gly-AMP + S-sulfanyl-L-cysteinyl-[cysteine desulfurase] + AH2 = [molybdopterin-synthase sulfur-carrier protein]-C-terminal-Gly-aminoethanethioate + L-cysteinyl-[cysteine desulfurase] + A + AMP + 2 H(+) [RHEA:48612]
Member: cyclic pyranopterin monophosphate synthase (EC 4.6.1.17); GTP 3',8-cyclase (EC 4.1.99.22). Genes: JI435_023500 (A0A7U2EW74)
  (8S)-3',8-cyclo-7,8-dihydroguanosine 5'-triphosphate = cyclic pyranopterin phosphate + diphosphate [RHEA:49580]
  GTP + AH2 + S-adenosyl-L-methionine = (8S)-3',8-cyclo-7,8-dihydroguanosine 5'-triphosphate + 5'-deoxyadenosine + L-methionine + A + H(+) [RHEA:49576]
Other members. Genes: cnxG (JI435_005960, A0A7U2HWC1)
